Serine biosynthesis in Labrenzia CP4

Genome GCF_001579905.1 (Alphaproteobacteria); 4 of 4 orthologous groups present.

- SerA, Phosphoglycerate dehydrogenase (COG0111; EC 1.1.1.95): ACP90_RS04905 (WP_062487075.1, 528 aa), ACP90_RS05225 (WP_062487130.1, 315 aa), ACP90_RS09745 (WP_062488205.1, 414 aa), ACP90_RS20650 (WP_062489764.1, 315 aa), ACP90_RS21220 (WP_062489886.1, 336 aa)
  (2R)-3-phosphoglycerate + NAD(+) = 3-phosphooxypyruvate + NADH + H(+)
- SerC, Phosphoserine aminotransferase (COG1932; EC 2.6.1.52): ACP90_RS04900 (WP_023003431.1, 392 aa)
  (1) O-phospho-L-serine + 2-oxoglutarate = 3-phosphooxypyruvate + L-glutamate. (2) 4-(phosphooxy)-L-threonine + 2-oxoglutarate = (R)-3-hydroxy-2-oxo-4-phosphooxybutanoate + L-glutamate
- SerB, Phosphoserine phosphatase (COG0560; EC 3.1.3.3): ACP90_RS09475 (WP_062488170.1, 296 aa), ACP90_RS22315 (WP_082809949.1, 322 aa)
  (1) O-phospho-L-serine + H2O = L-serine + phosphate. (2) O-phospho-D-serine + H2O = D-serine + phosphate
- GlyA, Glycine/serine hydroxymethyltransferase (COG0112; EC 2.1.2.1): ACP90_RS18010 (WP_031270645.1, 436 aa), ACP90_RS21475 (WP_062489946.1, 440 aa)
  (6R)-5,10-methylene-5,6,7,8-tetrahydrofolate + glycine + H2O = (6S)-5,6,7,8-tetrahydrofolate + L-serine
